Pyruvate fermentation in Atopobium deltae

Class: Fermentation. Proteins placed by automatic annotation (unreviewed entries).

Sub-pathway: formate from pyruvate
Step 1 of 1: formate C-acetyltransferase (EC 2.3.1.54). Genes: HMPREF3192_00361 (A0A133XWI1)
  formate + acetyl-CoA = pyruvate + CoA [RHEA:11844]
